# Protein homeostasis > ubiquitin-proteasome system > ubiquitin-fold protein deconjugation > RUB deconjugation > COP9 signalosome complex > component CSN6

Organism: Saccharum spontaneum
Source: MapMan bin assignment (PLAZA 5.0)

Genes assigned to this bin (4):
- Sspon.06G0001040-2B
- Sspon.06G0001040-1A
- Sspon.06G0001040-4D
- Sspon.06G0001040-3C

Identifier: 19.2.3.3.1.6
Parent bin: Protein homeostasis > ubiquitin-proteasome system > ubiquitin-fold protein deconjugation > RUB deconjugation > COP9 signalosome complex
